Organism: Solanum lycopersicum
Source: TomatoCyc table of 20230103 (computationally predicted pathway/genome database)

Steps:
1. pyruvate + phosphate + ATP <=> H+ + phosphoenolpyruvate + AMP + diphosphate (EC 2.7.9.1)
   enzyme: pyruvate phosphate dikinase, encoded by Solyc01g080460.3
   follows step 6, 5
2. phosphoenolpyruvate + hydrogen carbonate => phosphate + oxaloacetate (EC 4.1.1.31)
   enzyme: phosphoenolpyruvate carboxylase, encoded by Solyc04g006970.4, Solyc07g055060.3, Solyc07g062530.3, Solyc09g015490.3, Solyc10g007290.4, Solyc12g014250.2
3. H+ + NADPH + oxaloacetate <=> (S)-malate + NADP+ (EC 1.1.1.82)
   enzyme: malate dehydrogenase (NADP), encoded by Solyc03g071590.3, Solyc11g007990.2
   enzyme: malate dehydrogenase (NADP(+)), encoded by Solyc03g120990.3, Solyc05g050120.3, Solyc08g066360.3, Solyc12g044600.3
4. (S)-malate => (S)-malate [out]
   no enzyme is linked to this step in the database
5. (S)-malate + NADP+ => pyruvate + CO2 + NADPH (EC 1.1.1.40)
   enzyme: malate dehydrogenase, encoded by Solyc03g071590.3, Solyc03g120990.3, Solyc05g050120.3, Solyc08g066360.3, Solyc11g007990.2, Solyc12g044600.3
   follows step 3
6. pyruvate [in] => pyruvate [out] (location: inner membrane (sensu Gram-negative Bacteria))
   no enzyme is linked to this step in the database
7. hydrogen carbonate + H+ <=> CO2 + H2O (EC 4.2.1.1)
   no enzyme is linked to this step in the database

Genes (13): Solyc01g080460, PEPC1, PEPC2, ppc2, Solyc09g015490, PEPC4, ppc1, chMDH, Solyc03g120990, ME2, Solyc08g066360, mdh, ME1

Pathway name: C4 photosynthetic carbon assimilation cycle, NADP-ME type

Identifier: PWY-241
Synonyms: PCA cycle; C4 photosynthesis
Pathway class: Photosynthesis
Expected taxonomic range: Embryophyta
Evidence in the reference record: computational

Summary (from the reference record of this pathway):
RUBISCO (ribulose bisphosphate carboxylase/oxygenase) has both carboxylase (photosynthetic CO2 fixation) and oxygenase (photorespiration) activity. The carboxylase activity requires high CO2/O2 ratio to fix CO2, whereas the oxygenase activity acts at a decreased CO2/O2 ratio. At the time of RUBISCO's first evolution, atmospheric CO2 concentration was very high and favored carboxylase activity. However, later in evolution, atmospheric O2 began to rise and RUBISCO oxygenase activity increased while carboxylase activity decreased. At current CO2 levels, photorespiration can reduce photosynthesis by more than 40%. C4 plants have evolved to response to lowered CO2 level. The C4 photosynthetic carbon assimilation cycle transports CO2 from mesophyll cells to bundle sheath cells via C4 acids and generates a much higher concentration of CO2 in the bundle sheath cells. The result is a suppression of photorespiration and the maximization of photosynthesis. There are three variations of the C4 photosynthetic carbon assimilation cycle. Here the presented one is the so-called NADP-ME (NADP-malic enzyme) variant, found in major C4 crops such as maize, sorghum, and sugar cane.
